Base excision repair - Methylotenera mobilis
KEGG pathway mmb03410
Organism: Methylotenera mobilis (Prokaryotes > Bacteria > Betaproteobacteria > Methylotenera)
The steps and any description are KEGG's general ones. This genome's genes are matched to them by orthology.
Class: Genetic Information Processing > Replication and repair

[Genes]
Mmol_1960: endonuclease III [K10773; EC 3.2.2.-, 4.2.99.18]
Mmol_0747: uracil-DNA glycosylase [K03648; EC 3.2.2.27]
Mmol_0028: A/G-specific adenine glycosylase [K03575; EC 3.2.2.31]
Mmol_1822: formamidopyrimidine-DNA glycosylase [K10563; EC 3.2.2.23, 4.2.99.18]
Mmol_0136: DNA-3-methyladenine glycosylase II [K01247; EC 3.2.2.21]
Mmol_0450: hypothetical protein [K21929; EC 3.2.2.27]
Mmol_2153: exodeoxyribonuclease III Xth [K01142; EC 3.1.11.2]
Mmol_2247: exodeoxyribonuclease III Xth [K01142; EC 3.1.11.2]
Mmol_0409: DNA polymerase I [K02335; EC 2.7.7.7]
Mmol_1611: single-stranded-DNA-specific exonuclease RecJ [K07462; EC 3.1.-.-]
Mmol_1085: DNA ligase, NAD-dependent [K01972; EC 6.5.1.2]
